MapMan bin: Protein homeostasis > ubiquitin-proteasome system > ubiquitin-fold protein deconjugation > RUB deconjugation > COP9 signalosome complex > component CSN3
Species: Brassica napus
Database: MapMan bin assignment (PLAZA 5.0)
Identifier: 19.2.3.3.1.3
Parent bin: Protein homeostasis > ubiquitin-proteasome system > ubiquitin-fold protein deconjugation > RUB deconjugation > COP9 signalosome complex

Genes assigned to this bin (7):
- C09p62910
- A03p06510
- A03p07400
- A02p02400
- A10p24220
- C03p07530
- C02p06640
